Organism: Salvia bowleyana
Source: MapMan bin assignment (PLAZA 5.0)

Genes assigned to this bin (1):
- SalBow6G1349

MapMan bin: Multi-process regulation > circadian clock system > light-dependent circadian clock regulator (XCT)
Identifier: 27.1.9
Parent bin: Multi-process regulation > circadian clock system
